Organism: Bifidobacterium adolescentis ATCC 15703. Proteins placed by automatic annotation (unreviewed entries).

Sub-pathway: L-histidine from 5-phospho-alpha-D-ribose 1-diphosphate
Step 5 of 9: imidazole glycerol-phosphate synthase (EC 4.3.2.10); glutaminase (EC 3.5.1.2). Genes: hisH (BAD_1125, A1A2H3)
  5-[(5-phospho-1-deoxy-D-ribulos-1-ylimino)methylamino]-1-(5-phospho-beta-D-ribosyl)imidazole-4-carboxamide + L-glutamine = D-erythro-1-(imidazol-4-yl)glycerol 3-phosphate + 5-amino-1-(5-phospho-beta-D-ribosyl)imidazole-4-carboxamide + L-glutamate + H(+) [RHEA:24793]
  L-glutamine + H2O = L-glutamate + NH4(+) [RHEA:15889]
Step 9 of 9: histidinol dehydrogenase (EC 1.1.1.23). Genes: hisD (BAD_1129, A1A2H7)
  L-histidinol + 2 NAD(+) + H2O = L-histidine + 2 NADH + 3 H(+) [RHEA:20641]

Pathway: L-histidine biosynthesis (amino-acid biosynthesis) in Bifidobacterium adolescentis ATCC 15703.
